Organism: Nocardia cerradoensis. Proteins placed by automatic annotation (unreviewed entries).

Sub-pathway: iminoaspartate from L-aspartate (oxidase route)
Step 1 of 1: L-aspartate oxidase (EC 1.4.3.16). Genes: nadB (B7C42_03749, A0A231H5M1)
  L-aspartate + O2 = iminosuccinate + H2O2 [RHEA:25876]

Sub-pathway: nicotinate D-ribonucleotide from nicotinate
Step 1 of 1: nicotinate phosphoribosyltransferase (EC 6.3.4.21). Genes: pncB1 (B7C42_05031, A0A231H1H1)
  5-phospho-alpha-D-ribose 1-diphosphate + nicotinate + ATP + H2O = nicotinate beta-D-ribonucleotide + ADP + phosphate + diphosphate [RHEA:36163]

Sub-pathway: quinolinate from iminoaspartate
Step 1 of 1: quinolinate synthase (EC 2.5.1.72). Genes: nadA (B7C42_03748, A0A231H5S1)
  iminosuccinate + dihydroxyacetone phosphate = quinolinate + phosphate + 2 H2O + H(+) [RHEA:25888]

Sub-pathway: nicotinate D-ribonucleotide from quinolinate
Step 1 of 1: nicotinate-nucleotide diphosphorylase (carboxylating) (EC 2.4.2.19). Genes: nadC (B7C42_03750, A0A231H5U0)
  nicotinate beta-D-ribonucleotide + CO2 + diphosphate = quinolinate + 5-phospho-alpha-D-ribose 1-diphosphate + 2 H(+) [RHEA:12733]

Sub-pathway: deamido-NAD(+) from nicotinate D-ribonucleotide
Step 1 of 1: nicotinate-nucleotide adenylyltransferase (EC 2.7.7.18). Genes: nadD (B7C42_00360, A0A231HEK9)
  nicotinate beta-D-ribonucleotide + ATP + H(+) = deamido-NAD(+) + diphosphate [RHEA:22860]

Sub-pathway: NAD(+) from deamido-NAD(+) (L-Gln route)
Step 1 of 1: NAD(+) synthase (glutamine-hydrolyzing) (EC 6.3.5.1). Genes: nadE_1 (B7C42_02053, A0A231HA86)
  deamido-NAD(+) + L-glutamine + ATP + H2O = L-glutamate + AMP + diphosphate + NAD(+) + H(+) [RHEA:24384]

Sub-pathway: NAD(+) from deamido-NAD(+) (ammonia route)
Step 1 of 1: NAD(+) synthase (EC 6.3.1.5). Genes: nadE_2 (B7C42_03011, A0A231H7Z2)
  deamido-NAD(+) + NH4(+) + ATP = AMP + diphosphate + NAD(+) + H(+) [RHEA:21188]

Pathway: NAD(+) biosynthesis (cofactor biosynthesis) in Nocardia cerradoensis.
